Organism: Trifolium pratense
Source: PlantRegMap (part 1 of 2)
Method: promoter scan with the factor's binding motif, no further support

Genes with the motif in their promoter (1813):
Tp57577_TGAC_v2_gene10031, Tp57577_TGAC_v2_gene10034, Tp57577_TGAC_v2_gene10038, Tp57577_TGAC_v2_gene10042, Tp57577_TGAC_v2_gene10044, Tp57577_TGAC_v2_gene10092, Tp57577_TGAC_v2_gene10094, Tp57577_TGAC_v2_gene10104, Tp57577_TGAC_v2_gene10111, Tp57577_TGAC_v2_gene10207, Tp57577_TGAC_v2_gene10210, Tp57577_TGAC_v2_gene10212, Tp57577_TGAC_v2_gene10228, Tp57577_TGAC_v2_gene10241, Tp57577_TGAC_v2_gene10244, Tp57577_TGAC_v2_gene10255, Tp57577_TGAC_v2_gene10280, Tp57577_TGAC_v2_gene10281, Tp57577_TGAC_v2_gene10288, Tp57577_TGAC_v2_gene10296, Tp57577_TGAC_v2_gene10359, Tp57577_TGAC_v2_gene10362, Tp57577_TGAC_v2_gene10489, Tp57577_TGAC_v2_gene10490, Tp57577_TGAC_v2_gene10509,
Tp57577_TGAC_v2_gene10525, Tp57577_TGAC_v2_gene10551, Tp57577_TGAC_v2_gene10595, Tp57577_TGAC_v2_gene10596, Tp57577_TGAC_v2_gene10624, Tp57577_TGAC_v2_gene10635, Tp57577_TGAC_v2_gene10653, Tp57577_TGAC_v2_gene10655, Tp57577_TGAC_v2_gene10672, Tp57577_TGAC_v2_gene10693, Tp57577_TGAC_v2_gene10755, Tp57577_TGAC_v2_gene10807, Tp57577_TGAC_v2_gene10859, Tp57577_TGAC_v2_gene10866, Tp57577_TGAC_v2_gene10874, Tp57577_TGAC_v2_gene10891, Tp57577_TGAC_v2_gene10903, Tp57577_TGAC_v2_gene10914, Tp57577_TGAC_v2_gene10915, Tp57577_TGAC_v2_gene1093, Tp57577_TGAC_v2_gene10968, Tp57577_TGAC_v2_gene11007, Tp57577_TGAC_v2_gene11009, Tp57577_TGAC_v2_gene11034, Tp57577_TGAC_v2_gene11084,
Tp57577_TGAC_v2_gene11103, Tp57577_TGAC_v2_gene11130, Tp57577_TGAC_v2_gene11140, Tp57577_TGAC_v2_gene11169, Tp57577_TGAC_v2_gene11207, Tp57577_TGAC_v2_gene11209, Tp57577_TGAC_v2_gene11267, Tp57577_TGAC_v2_gene11295, Tp57577_TGAC_v2_gene11304, Tp57577_TGAC_v2_gene11315, Tp57577_TGAC_v2_gene11323, Tp57577_TGAC_v2_gene11349, Tp57577_TGAC_v2_gene11355, Tp57577_TGAC_v2_gene11366, Tp57577_TGAC_v2_gene1137, Tp57577_TGAC_v2_gene11370, Tp57577_TGAC_v2_gene11380, Tp57577_TGAC_v2_gene11393, Tp57577_TGAC_v2_gene11420, Tp57577_TGAC_v2_gene11426, Tp57577_TGAC_v2_gene11441, Tp57577_TGAC_v2_gene11446, Tp57577_TGAC_v2_gene11475, Tp57577_TGAC_v2_gene11506, Tp57577_TGAC_v2_gene11519,
Tp57577_TGAC_v2_gene11548, Tp57577_TGAC_v2_gene11581, Tp57577_TGAC_v2_gene11591, Tp57577_TGAC_v2_gene11593, Tp57577_TGAC_v2_gene11621, Tp57577_TGAC_v2_gene1163, Tp57577_TGAC_v2_gene11631, Tp57577_TGAC_v2_gene11640, Tp57577_TGAC_v2_gene11658, Tp57577_TGAC_v2_gene11736, Tp57577_TGAC_v2_gene11742, Tp57577_TGAC_v2_gene11756, Tp57577_TGAC_v2_gene11771, Tp57577_TGAC_v2_gene11813, Tp57577_TGAC_v2_gene11828, Tp57577_TGAC_v2_gene11866, Tp57577_TGAC_v2_gene11874, Tp57577_TGAC_v2_gene11896, Tp57577_TGAC_v2_gene11924, Tp57577_TGAC_v2_gene11958, Tp57577_TGAC_v2_gene11959, Tp57577_TGAC_v2_gene11960, Tp57577_TGAC_v2_gene12032, Tp57577_TGAC_v2_gene12036, Tp57577_TGAC_v2_gene12050,
Tp57577_TGAC_v2_gene12073, Tp57577_TGAC_v2_gene12076, Tp57577_TGAC_v2_gene12101, Tp57577_TGAC_v2_gene1215, Tp57577_TGAC_v2_gene12157, Tp57577_TGAC_v2_gene12161, Tp57577_TGAC_v2_gene1217, Tp57577_TGAC_v2_gene12186, Tp57577_TGAC_v2_gene12187, Tp57577_TGAC_v2_gene122, Tp57577_TGAC_v2_gene12212, Tp57577_TGAC_v2_gene12273, Tp57577_TGAC_v2_gene12281, Tp57577_TGAC_v2_gene12296, Tp57577_TGAC_v2_gene12319, Tp57577_TGAC_v2_gene1232, Tp57577_TGAC_v2_gene12357, Tp57577_TGAC_v2_gene12361, Tp57577_TGAC_v2_gene12368, Tp57577_TGAC_v2_gene12420, Tp57577_TGAC_v2_gene12433, Tp57577_TGAC_v2_gene12439, Tp57577_TGAC_v2_gene12461, Tp57577_TGAC_v2_gene12473, Tp57577_TGAC_v2_gene1250,
Tp57577_TGAC_v2_gene12517, Tp57577_TGAC_v2_gene12524, Tp57577_TGAC_v2_gene12538, Tp57577_TGAC_v2_gene12545, Tp57577_TGAC_v2_gene12547, Tp57577_TGAC_v2_gene12549, Tp57577_TGAC_v2_gene12556, Tp57577_TGAC_v2_gene12583, Tp57577_TGAC_v2_gene12598, Tp57577_TGAC_v2_gene12609, Tp57577_TGAC_v2_gene12626, Tp57577_TGAC_v2_gene12706, Tp57577_TGAC_v2_gene12726, Tp57577_TGAC_v2_gene12741, Tp57577_TGAC_v2_gene12812, Tp57577_TGAC_v2_gene1290, Tp57577_TGAC_v2_gene12964, Tp57577_TGAC_v2_gene13022, Tp57577_TGAC_v2_gene13033, Tp57577_TGAC_v2_gene13051, Tp57577_TGAC_v2_gene13089, Tp57577_TGAC_v2_gene13098, Tp57577_TGAC_v2_gene13124, Tp57577_TGAC_v2_gene13132, Tp57577_TGAC_v2_gene13147,
Tp57577_TGAC_v2_gene1322, Tp57577_TGAC_v2_gene13220, Tp57577_TGAC_v2_gene13251, Tp57577_TGAC_v2_gene13276, Tp57577_TGAC_v2_gene13287, Tp57577_TGAC_v2_gene13302, Tp57577_TGAC_v2_gene13338, Tp57577_TGAC_v2_gene13354, Tp57577_TGAC_v2_gene134, Tp57577_TGAC_v2_gene13415, Tp57577_TGAC_v2_gene13439, Tp57577_TGAC_v2_gene13444, Tp57577_TGAC_v2_gene13451, Tp57577_TGAC_v2_gene13476, Tp57577_TGAC_v2_gene13478, Tp57577_TGAC_v2_gene13502, Tp57577_TGAC_v2_gene13504, Tp57577_TGAC_v2_gene13546, Tp57577_TGAC_v2_gene13558, Tp57577_TGAC_v2_gene13559, Tp57577_TGAC_v2_gene13562, Tp57577_TGAC_v2_gene13570, Tp57577_TGAC_v2_gene13581, Tp57577_TGAC_v2_gene13582, Tp57577_TGAC_v2_gene13592,
Tp57577_TGAC_v2_gene13613, Tp57577_TGAC_v2_gene13627, Tp57577_TGAC_v2_gene1366, Tp57577_TGAC_v2_gene137, Tp57577_TGAC_v2_gene13703, Tp57577_TGAC_v2_gene13732, Tp57577_TGAC_v2_gene13789, Tp57577_TGAC_v2_gene13830, Tp57577_TGAC_v2_gene13852, Tp57577_TGAC_v2_gene13866, Tp57577_TGAC_v2_gene13891, Tp57577_TGAC_v2_gene13913, Tp57577_TGAC_v2_gene13926, Tp57577_TGAC_v2_gene13939, Tp57577_TGAC_v2_gene13941, Tp57577_TGAC_v2_gene13948, Tp57577_TGAC_v2_gene13953, Tp57577_TGAC_v2_gene13966, Tp57577_TGAC_v2_gene13971, Tp57577_TGAC_v2_gene13988, Tp57577_TGAC_v2_gene14036, Tp57577_TGAC_v2_gene141, Tp57577_TGAC_v2_gene14102, Tp57577_TGAC_v2_gene14114, Tp57577_TGAC_v2_gene14128,
Tp57577_TGAC_v2_gene14159, Tp57577_TGAC_v2_gene14160, Tp57577_TGAC_v2_gene14171, Tp57577_TGAC_v2_gene14204, Tp57577_TGAC_v2_gene14217, Tp57577_TGAC_v2_gene14244, Tp57577_TGAC_v2_gene14246, Tp57577_TGAC_v2_gene14360, Tp57577_TGAC_v2_gene14375, Tp57577_TGAC_v2_gene14379, Tp57577_TGAC_v2_gene14415, Tp57577_TGAC_v2_gene14438, Tp57577_TGAC_v2_gene14489, Tp57577_TGAC_v2_gene1456, Tp57577_TGAC_v2_gene14562, Tp57577_TGAC_v2_gene14575, Tp57577_TGAC_v2_gene14604, Tp57577_TGAC_v2_gene1462, Tp57577_TGAC_v2_gene14627, Tp57577_TGAC_v2_gene14634, Tp57577_TGAC_v2_gene14660, Tp57577_TGAC_v2_gene14669, Tp57577_TGAC_v2_gene14700, Tp57577_TGAC_v2_gene14719, Tp57577_TGAC_v2_gene14722,
Tp57577_TGAC_v2_gene14726, Tp57577_TGAC_v2_gene1474, Tp57577_TGAC_v2_gene14751, Tp57577_TGAC_v2_gene14784, Tp57577_TGAC_v2_gene14805, Tp57577_TGAC_v2_gene14807, Tp57577_TGAC_v2_gene14816, Tp57577_TGAC_v2_gene14817, Tp57577_TGAC_v2_gene14837, Tp57577_TGAC_v2_gene14841, Tp57577_TGAC_v2_gene14864, Tp57577_TGAC_v2_gene14865, Tp57577_TGAC_v2_gene1490, Tp57577_TGAC_v2_gene14907, Tp57577_TGAC_v2_gene1501, Tp57577_TGAC_v2_gene15024, Tp57577_TGAC_v2_gene15051, Tp57577_TGAC_v2_gene15057, Tp57577_TGAC_v2_gene15067, Tp57577_TGAC_v2_gene15088, Tp57577_TGAC_v2_gene15102, Tp57577_TGAC_v2_gene15117, Tp57577_TGAC_v2_gene15121, Tp57577_TGAC_v2_gene15163, Tp57577_TGAC_v2_gene1518,
Tp57577_TGAC_v2_gene15229, Tp57577_TGAC_v2_gene15256, Tp57577_TGAC_v2_gene1526, Tp57577_TGAC_v2_gene15298, Tp57577_TGAC_v2_gene15335, Tp57577_TGAC_v2_gene15341, Tp57577_TGAC_v2_gene15345, Tp57577_TGAC_v2_gene15349, Tp57577_TGAC_v2_gene15364, Tp57577_TGAC_v2_gene15373, Tp57577_TGAC_v2_gene15381, Tp57577_TGAC_v2_gene15413, Tp57577_TGAC_v2_gene1542, Tp57577_TGAC_v2_gene15421, Tp57577_TGAC_v2_gene15428, Tp57577_TGAC_v2_gene1544, Tp57577_TGAC_v2_gene15488, Tp57577_TGAC_v2_gene155, Tp57577_TGAC_v2_gene15526, Tp57577_TGAC_v2_gene15528, Tp57577_TGAC_v2_gene15549, Tp57577_TGAC_v2_gene15555, Tp57577_TGAC_v2_gene15560, Tp57577_TGAC_v2_gene15561, Tp57577_TGAC_v2_gene15580,
Tp57577_TGAC_v2_gene15592, Tp57577_TGAC_v2_gene15619, Tp57577_TGAC_v2_gene15626, Tp57577_TGAC_v2_gene15627, Tp57577_TGAC_v2_gene15639, Tp57577_TGAC_v2_gene15641, Tp57577_TGAC_v2_gene15651, Tp57577_TGAC_v2_gene15683, Tp57577_TGAC_v2_gene15692, Tp57577_TGAC_v2_gene15739, Tp57577_TGAC_v2_gene15759, Tp57577_TGAC_v2_gene15785, Tp57577_TGAC_v2_gene15786, Tp57577_TGAC_v2_gene15877, Tp57577_TGAC_v2_gene15888, Tp57577_TGAC_v2_gene15923, Tp57577_TGAC_v2_gene15950, Tp57577_TGAC_v2_gene15953, Tp57577_TGAC_v2_gene15961, Tp57577_TGAC_v2_gene15993, Tp57577_TGAC_v2_gene15994, Tp57577_TGAC_v2_gene16033, Tp57577_TGAC_v2_gene16057, Tp57577_TGAC_v2_gene16065, Tp57577_TGAC_v2_gene16086,
Tp57577_TGAC_v2_gene16094, Tp57577_TGAC_v2_gene16101, Tp57577_TGAC_v2_gene16108, Tp57577_TGAC_v2_gene16118, Tp57577_TGAC_v2_gene16161, Tp57577_TGAC_v2_gene16162, Tp57577_TGAC_v2_gene16223, Tp57577_TGAC_v2_gene16249, Tp57577_TGAC_v2_gene16307, Tp57577_TGAC_v2_gene1631, Tp57577_TGAC_v2_gene16343, Tp57577_TGAC_v2_gene16346, Tp57577_TGAC_v2_gene16400, Tp57577_TGAC_v2_gene16445, Tp57577_TGAC_v2_gene16447, Tp57577_TGAC_v2_gene16464, Tp57577_TGAC_v2_gene16505, Tp57577_TGAC_v2_gene16526, Tp57577_TGAC_v2_gene16532, Tp57577_TGAC_v2_gene16549, Tp57577_TGAC_v2_gene16550, Tp57577_TGAC_v2_gene16558, Tp57577_TGAC_v2_gene1662, Tp57577_TGAC_v2_gene16622, Tp57577_TGAC_v2_gene16691,
Tp57577_TGAC_v2_gene16805, Tp57577_TGAC_v2_gene16810, Tp57577_TGAC_v2_gene16811, Tp57577_TGAC_v2_gene16812, Tp57577_TGAC_v2_gene16839, Tp57577_TGAC_v2_gene16843, Tp57577_TGAC_v2_gene16864, Tp57577_TGAC_v2_gene16870, Tp57577_TGAC_v2_gene16906, Tp57577_TGAC_v2_gene16912, Tp57577_TGAC_v2_gene1699, Tp57577_TGAC_v2_gene16991, Tp57577_TGAC_v2_gene16994, Tp57577_TGAC_v2_gene17000, Tp57577_TGAC_v2_gene17030, Tp57577_TGAC_v2_gene17049, Tp57577_TGAC_v2_gene17072, Tp57577_TGAC_v2_gene17073, Tp57577_TGAC_v2_gene17076, Tp57577_TGAC_v2_gene17083, Tp57577_TGAC_v2_gene17113, Tp57577_TGAC_v2_gene17153, Tp57577_TGAC_v2_gene17158, Tp57577_TGAC_v2_gene17170, Tp57577_TGAC_v2_gene17202,
Tp57577_TGAC_v2_gene17241, Tp57577_TGAC_v2_gene17244, Tp57577_TGAC_v2_gene17248, Tp57577_TGAC_v2_gene17270, Tp57577_TGAC_v2_gene17281, Tp57577_TGAC_v2_gene17295, Tp57577_TGAC_v2_gene17296, Tp57577_TGAC_v2_gene17334, Tp57577_TGAC_v2_gene17340, Tp57577_TGAC_v2_gene1735, Tp57577_TGAC_v2_gene17400, Tp57577_TGAC_v2_gene17435, Tp57577_TGAC_v2_gene17445, Tp57577_TGAC_v2_gene17463, Tp57577_TGAC_v2_gene17464, Tp57577_TGAC_v2_gene17471, Tp57577_TGAC_v2_gene17523, Tp57577_TGAC_v2_gene17532, Tp57577_TGAC_v2_gene17543, Tp57577_TGAC_v2_gene17545, Tp57577_TGAC_v2_gene17555, Tp57577_TGAC_v2_gene17558, Tp57577_TGAC_v2_gene17593, Tp57577_TGAC_v2_gene17661, Tp57577_TGAC_v2_gene1770,
Tp57577_TGAC_v2_gene17735, Tp57577_TGAC_v2_gene17779, Tp57577_TGAC_v2_gene17789, Tp57577_TGAC_v2_gene17853, Tp57577_TGAC_v2_gene17896, Tp57577_TGAC_v2_gene17934, Tp57577_TGAC_v2_gene1794, Tp57577_TGAC_v2_gene17954, Tp57577_TGAC_v2_gene17971, Tp57577_TGAC_v2_gene18010, Tp57577_TGAC_v2_gene18017, Tp57577_TGAC_v2_gene18105, Tp57577_TGAC_v2_gene18125, Tp57577_TGAC_v2_gene18142, Tp57577_TGAC_v2_gene18154, Tp57577_TGAC_v2_gene18164, Tp57577_TGAC_v2_gene18184, Tp57577_TGAC_v2_gene18212, Tp57577_TGAC_v2_gene18222, Tp57577_TGAC_v2_gene18261, Tp57577_TGAC_v2_gene18298, Tp57577_TGAC_v2_gene18307, Tp57577_TGAC_v2_gene18309, Tp57577_TGAC_v2_gene18338, Tp57577_TGAC_v2_gene1834,
Tp57577_TGAC_v2_gene18388, Tp57577_TGAC_v2_gene18435, Tp57577_TGAC_v2_gene18448, Tp57577_TGAC_v2_gene18452, Tp57577_TGAC_v2_gene18525, Tp57577_TGAC_v2_gene18537, Tp57577_TGAC_v2_gene18587, Tp57577_TGAC_v2_gene18616, Tp57577_TGAC_v2_gene18640, Tp57577_TGAC_v2_gene18653, Tp57577_TGAC_v2_gene18667, Tp57577_TGAC_v2_gene1876, Tp57577_TGAC_v2_gene18775, Tp57577_TGAC_v2_gene18789, Tp57577_TGAC_v2_gene18791, Tp57577_TGAC_v2_gene18797, Tp57577_TGAC_v2_gene1880, Tp57577_TGAC_v2_gene18818, Tp57577_TGAC_v2_gene18880, Tp57577_TGAC_v2_gene18889, Tp57577_TGAC_v2_gene18895, Tp57577_TGAC_v2_gene18916, Tp57577_TGAC_v2_gene19030, Tp57577_TGAC_v2_gene19036, Tp57577_TGAC_v2_gene19062,
Tp57577_TGAC_v2_gene19083, Tp57577_TGAC_v2_gene19102, Tp57577_TGAC_v2_gene19135, Tp57577_TGAC_v2_gene19151, Tp57577_TGAC_v2_gene19207, Tp57577_TGAC_v2_gene19220, Tp57577_TGAC_v2_gene19226, Tp57577_TGAC_v2_gene19291, Tp57577_TGAC_v2_gene19297, Tp57577_TGAC_v2_gene19327, Tp57577_TGAC_v2_gene19339, Tp57577_TGAC_v2_gene19340, Tp57577_TGAC_v2_gene19348, Tp57577_TGAC_v2_gene19355, Tp57577_TGAC_v2_gene19357, Tp57577_TGAC_v2_gene19395, Tp57577_TGAC_v2_gene19419, Tp57577_TGAC_v2_gene19440, Tp57577_TGAC_v2_gene19456, Tp57577_TGAC_v2_gene19472, Tp57577_TGAC_v2_gene19502, Tp57577_TGAC_v2_gene19547, Tp57577_TGAC_v2_gene19555, Tp57577_TGAC_v2_gene19556, Tp57577_TGAC_v2_gene19564,
Tp57577_TGAC_v2_gene19643, Tp57577_TGAC_v2_gene1969, Tp57577_TGAC_v2_gene19709, Tp57577_TGAC_v2_gene19717, Tp57577_TGAC_v2_gene19748, Tp57577_TGAC_v2_gene19749, Tp57577_TGAC_v2_gene19799, Tp57577_TGAC_v2_gene19862, Tp57577_TGAC_v2_gene19869, Tp57577_TGAC_v2_gene19887, Tp57577_TGAC_v2_gene19902, Tp57577_TGAC_v2_gene19920, Tp57577_TGAC_v2_gene19934, Tp57577_TGAC_v2_gene19956, Tp57577_TGAC_v2_gene19971, Tp57577_TGAC_v2_gene20001, Tp57577_TGAC_v2_gene20017, Tp57577_TGAC_v2_gene20018, Tp57577_TGAC_v2_gene20033, Tp57577_TGAC_v2_gene20042, Tp57577_TGAC_v2_gene20043, Tp57577_TGAC_v2_gene20058, Tp57577_TGAC_v2_gene20059, Tp57577_TGAC_v2_gene20083, Tp57577_TGAC_v2_gene20087,
Tp57577_TGAC_v2_gene20119, Tp57577_TGAC_v2_gene20124, Tp57577_TGAC_v2_gene20129, Tp57577_TGAC_v2_gene20142, Tp57577_TGAC_v2_gene20144, Tp57577_TGAC_v2_gene20146, Tp57577_TGAC_v2_gene20155, Tp57577_TGAC_v2_gene20165, Tp57577_TGAC_v2_gene2017, Tp57577_TGAC_v2_gene20173, Tp57577_TGAC_v2_gene20195, Tp57577_TGAC_v2_gene20272, Tp57577_TGAC_v2_gene20319, Tp57577_TGAC_v2_gene2039, Tp57577_TGAC_v2_gene20409, Tp57577_TGAC_v2_gene20419, Tp57577_TGAC_v2_gene2042, Tp57577_TGAC_v2_gene20451, Tp57577_TGAC_v2_gene20552, Tp57577_TGAC_v2_gene20566, Tp57577_TGAC_v2_gene20583, Tp57577_TGAC_v2_gene20586, Tp57577_TGAC_v2_gene206, Tp57577_TGAC_v2_gene20655, Tp57577_TGAC_v2_gene20657,
Tp57577_TGAC_v2_gene20690, Tp57577_TGAC_v2_gene20692, Tp57577_TGAC_v2_gene20734, Tp57577_TGAC_v2_gene20747, Tp57577_TGAC_v2_gene20773, Tp57577_TGAC_v2_gene20777, Tp57577_TGAC_v2_gene20791, Tp57577_TGAC_v2_gene20827, Tp57577_TGAC_v2_gene20829, Tp57577_TGAC_v2_gene20851, Tp57577_TGAC_v2_gene20867, Tp57577_TGAC_v2_gene20874, Tp57577_TGAC_v2_gene20888, Tp57577_TGAC_v2_gene20895, Tp57577_TGAC_v2_gene2091, Tp57577_TGAC_v2_gene20911, Tp57577_TGAC_v2_gene20921, Tp57577_TGAC_v2_gene20926, Tp57577_TGAC_v2_gene20934, Tp57577_TGAC_v2_gene20983, Tp57577_TGAC_v2_gene20984, Tp57577_TGAC_v2_gene2100, Tp57577_TGAC_v2_gene21000, Tp57577_TGAC_v2_gene21030, Tp57577_TGAC_v2_gene21049,
Tp57577_TGAC_v2_gene21069, Tp57577_TGAC_v2_gene21093, Tp57577_TGAC_v2_gene21096, Tp57577_TGAC_v2_gene2111, Tp57577_TGAC_v2_gene21121, Tp57577_TGAC_v2_gene21133, Tp57577_TGAC_v2_gene21149, Tp57577_TGAC_v2_gene21157, Tp57577_TGAC_v2_gene21168, Tp57577_TGAC_v2_gene21175, Tp57577_TGAC_v2_gene21184, Tp57577_TGAC_v2_gene21194, Tp57577_TGAC_v2_gene21198, Tp57577_TGAC_v2_gene21206, Tp57577_TGAC_v2_gene21252, Tp57577_TGAC_v2_gene21265, Tp57577_TGAC_v2_gene21357, Tp57577_TGAC_v2_gene21362, Tp57577_TGAC_v2_gene21386, Tp57577_TGAC_v2_gene21388, Tp57577_TGAC_v2_gene21413, Tp57577_TGAC_v2_gene21422, Tp57577_TGAC_v2_gene21434, Tp57577_TGAC_v2_gene21446, Tp57577_TGAC_v2_gene2146,
Tp57577_TGAC_v2_gene21469, Tp57577_TGAC_v2_gene21477, Tp57577_TGAC_v2_gene2152, Tp57577_TGAC_v2_gene21549, Tp57577_TGAC_v2_gene21554, Tp57577_TGAC_v2_gene21594, Tp57577_TGAC_v2_gene21604, Tp57577_TGAC_v2_gene21623, Tp57577_TGAC_v2_gene21626, Tp57577_TGAC_v2_gene2165, Tp57577_TGAC_v2_gene2166, Tp57577_TGAC_v2_gene21682, Tp57577_TGAC_v2_gene21706, Tp57577_TGAC_v2_gene21717, Tp57577_TGAC_v2_gene21730, Tp57577_TGAC_v2_gene21747, Tp57577_TGAC_v2_gene21771, Tp57577_TGAC_v2_gene21773, Tp57577_TGAC_v2_gene21777, Tp57577_TGAC_v2_gene2182, Tp57577_TGAC_v2_gene21829, Tp57577_TGAC_v2_gene21833, Tp57577_TGAC_v2_gene21837, Tp57577_TGAC_v2_gene21869, Tp57577_TGAC_v2_gene21897,
Tp57577_TGAC_v2_gene21901, Tp57577_TGAC_v2_gene21914, Tp57577_TGAC_v2_gene21923, Tp57577_TGAC_v2_gene21940, Tp57577_TGAC_v2_gene21943, Tp57577_TGAC_v2_gene21944, Tp57577_TGAC_v2_gene21953, Tp57577_TGAC_v2_gene21983, Tp57577_TGAC_v2_gene21993, Tp57577_TGAC_v2_gene22012, Tp57577_TGAC_v2_gene22016, Tp57577_TGAC_v2_gene22041, Tp57577_TGAC_v2_gene22054, Tp57577_TGAC_v2_gene22057, Tp57577_TGAC_v2_gene22059, Tp57577_TGAC_v2_gene22060, Tp57577_TGAC_v2_gene2208, Tp57577_TGAC_v2_gene22093, Tp57577_TGAC_v2_gene22099, Tp57577_TGAC_v2_gene22106, Tp57577_TGAC_v2_gene22107, Tp57577_TGAC_v2_gene22116, Tp57577_TGAC_v2_gene22145, Tp57577_TGAC_v2_gene22165, Tp57577_TGAC_v2_gene22178,
Tp57577_TGAC_v2_gene2219, Tp57577_TGAC_v2_gene22226, Tp57577_TGAC_v2_gene22246, Tp57577_TGAC_v2_gene22259, Tp57577_TGAC_v2_gene22283, Tp57577_TGAC_v2_gene22287, Tp57577_TGAC_v2_gene22296, Tp57577_TGAC_v2_gene2233, Tp57577_TGAC_v2_gene22393, Tp57577_TGAC_v2_gene22397, Tp57577_TGAC_v2_gene22400, Tp57577_TGAC_v2_gene2242, Tp57577_TGAC_v2_gene22472, Tp57577_TGAC_v2_gene22512, Tp57577_TGAC_v2_gene22567, Tp57577_TGAC_v2_gene2257, Tp57577_TGAC_v2_gene22575, Tp57577_TGAC_v2_gene22576, Tp57577_TGAC_v2_gene22599, Tp57577_TGAC_v2_gene22609, Tp57577_TGAC_v2_gene22613, Tp57577_TGAC_v2_gene22636, Tp57577_TGAC_v2_gene22647, Tp57577_TGAC_v2_gene22702, Tp57577_TGAC_v2_gene22706,
Tp57577_TGAC_v2_gene2271, Tp57577_TGAC_v2_gene22725, Tp57577_TGAC_v2_gene22728, Tp57577_TGAC_v2_gene2274, Tp57577_TGAC_v2_gene22767, Tp57577_TGAC_v2_gene22805, Tp57577_TGAC_v2_gene22816, Tp57577_TGAC_v2_gene22825, Tp57577_TGAC_v2_gene22840, Tp57577_TGAC_v2_gene22856, Tp57577_TGAC_v2_gene22866, Tp57577_TGAC_v2_gene22897, Tp57577_TGAC_v2_gene22961, Tp57577_TGAC_v2_gene22964, Tp57577_TGAC_v2_gene22982, Tp57577_TGAC_v2_gene22997, Tp57577_TGAC_v2_gene23013, Tp57577_TGAC_v2_gene23015, Tp57577_TGAC_v2_gene2302, Tp57577_TGAC_v2_gene23029, Tp57577_TGAC_v2_gene23070, Tp57577_TGAC_v2_gene23119, Tp57577_TGAC_v2_gene23159, Tp57577_TGAC_v2_gene23163, Tp57577_TGAC_v2_gene23184,
Tp57577_TGAC_v2_gene23226, Tp57577_TGAC_v2_gene23229, Tp57577_TGAC_v2_gene23263, Tp57577_TGAC_v2_gene23326, Tp57577_TGAC_v2_gene23333, Tp57577_TGAC_v2_gene23337, Tp57577_TGAC_v2_gene23342, Tp57577_TGAC_v2_gene23384, Tp57577_TGAC_v2_gene23385, Tp57577_TGAC_v2_gene23391, Tp57577_TGAC_v2_gene23392, Tp57577_TGAC_v2_gene23443, Tp57577_TGAC_v2_gene23514, Tp57577_TGAC_v2_gene23533, Tp57577_TGAC_v2_gene23587, Tp57577_TGAC_v2_gene23590, Tp57577_TGAC_v2_gene23605, Tp57577_TGAC_v2_gene23642, Tp57577_TGAC_v2_gene23644, Tp57577_TGAC_v2_gene23647, Tp57577_TGAC_v2_gene23669, Tp57577_TGAC_v2_gene23686, Tp57577_TGAC_v2_gene23710, Tp57577_TGAC_v2_gene23729, Tp57577_TGAC_v2_gene23758,
Tp57577_TGAC_v2_gene23765, Tp57577_TGAC_v2_gene23772, Tp57577_TGAC_v2_gene23781, Tp57577_TGAC_v2_gene23806, Tp57577_TGAC_v2_gene23818, Tp57577_TGAC_v2_gene23828, Tp57577_TGAC_v2_gene23832, Tp57577_TGAC_v2_gene23857, Tp57577_TGAC_v2_gene23871, Tp57577_TGAC_v2_gene23874, Tp57577_TGAC_v2_gene23886, Tp57577_TGAC_v2_gene23887, Tp57577_TGAC_v2_gene23915, Tp57577_TGAC_v2_gene23927, Tp57577_TGAC_v2_gene23960, Tp57577_TGAC_v2_gene23985, Tp57577_TGAC_v2_gene24009, Tp57577_TGAC_v2_gene24013, Tp57577_TGAC_v2_gene2403, Tp57577_TGAC_v2_gene24044, Tp57577_TGAC_v2_gene2405, Tp57577_TGAC_v2_gene24078, Tp57577_TGAC_v2_gene24079, Tp57577_TGAC_v2_gene24109, Tp57577_TGAC_v2_gene24117,
Tp57577_TGAC_v2_gene24175, Tp57577_TGAC_v2_gene24322, Tp57577_TGAC_v2_gene24344, Tp57577_TGAC_v2_gene24354, Tp57577_TGAC_v2_gene2436, Tp57577_TGAC_v2_gene24380, Tp57577_TGAC_v2_gene24457, Tp57577_TGAC_v2_gene24496, Tp57577_TGAC_v2_gene2450, Tp57577_TGAC_v2_gene24522, Tp57577_TGAC_v2_gene24526, Tp57577_TGAC_v2_gene24540, Tp57577_TGAC_v2_gene24556, Tp57577_TGAC_v2_gene24564, Tp57577_TGAC_v2_gene24565, Tp57577_TGAC_v2_gene24568, Tp57577_TGAC_v2_gene24586, Tp57577_TGAC_v2_gene24624, Tp57577_TGAC_v2_gene24769, Tp57577_TGAC_v2_gene24782, Tp57577_TGAC_v2_gene24811, Tp57577_TGAC_v2_gene24866, Tp57577_TGAC_v2_gene24868, Tp57577_TGAC_v2_gene24911, Tp57577_TGAC_v2_gene24931,
Tp57577_TGAC_v2_gene2495, Tp57577_TGAC_v2_gene24951, Tp57577_TGAC_v2_gene24972, Tp57577_TGAC_v2_gene25040, Tp57577_TGAC_v2_gene2505, Tp57577_TGAC_v2_gene25070, Tp57577_TGAC_v2_gene25084, Tp57577_TGAC_v2_gene25141, Tp57577_TGAC_v2_gene25145, Tp57577_TGAC_v2_gene25188, Tp57577_TGAC_v2_gene25290, Tp57577_TGAC_v2_gene25301, Tp57577_TGAC_v2_gene25359, Tp57577_TGAC_v2_gene25364, Tp57577_TGAC_v2_gene2540, Tp57577_TGAC_v2_gene25401, Tp57577_TGAC_v2_gene25402, Tp57577_TGAC_v2_gene25406, Tp57577_TGAC_v2_gene25409, Tp57577_TGAC_v2_gene25410, Tp57577_TGAC_v2_gene25423, Tp57577_TGAC_v2_gene25459, Tp57577_TGAC_v2_gene2546, Tp57577_TGAC_v2_gene25481, Tp57577_TGAC_v2_gene25489,
Tp57577_TGAC_v2_gene2550, Tp57577_TGAC_v2_gene25546, Tp57577_TGAC_v2_gene25559, Tp57577_TGAC_v2_gene25583, Tp57577_TGAC_v2_gene25598, Tp57577_TGAC_v2_gene25606, Tp57577_TGAC_v2_gene25663, Tp57577_TGAC_v2_gene25664, Tp57577_TGAC_v2_gene25684, Tp57577_TGAC_v2_gene25688, Tp57577_TGAC_v2_gene25756, Tp57577_TGAC_v2_gene2580, Tp57577_TGAC_v2_gene25826, Tp57577_TGAC_v2_gene25838, Tp57577_TGAC_v2_gene25839, Tp57577_TGAC_v2_gene25854, Tp57577_TGAC_v2_gene25935, Tp57577_TGAC_v2_gene25937, Tp57577_TGAC_v2_gene25953, Tp57577_TGAC_v2_gene26000, Tp57577_TGAC_v2_gene26039, Tp57577_TGAC_v2_gene26074, Tp57577_TGAC_v2_gene26080, Tp57577_TGAC_v2_gene26089, Tp57577_TGAC_v2_gene26122,
Tp57577_TGAC_v2_gene26123, Tp57577_TGAC_v2_gene26159, Tp57577_TGAC_v2_gene26162, Tp57577_TGAC_v2_gene26230, Tp57577_TGAC_v2_gene26234, Tp57577_TGAC_v2_gene26262, Tp57577_TGAC_v2_gene26360, Tp57577_TGAC_v2_gene26394, Tp57577_TGAC_v2_gene26403, Tp57577_TGAC_v2_gene26404, Tp57577_TGAC_v2_gene2641, Tp57577_TGAC_v2_gene26412, Tp57577_TGAC_v2_gene26438, Tp57577_TGAC_v2_gene26445, Tp57577_TGAC_v2_gene26459, Tp57577_TGAC_v2_gene26469, Tp57577_TGAC_v2_gene26537, Tp57577_TGAC_v2_gene26599, Tp57577_TGAC_v2_gene2660, Tp57577_TGAC_v2_gene26608, Tp57577_TGAC_v2_gene26609, Tp57577_TGAC_v2_gene26638, Tp57577_TGAC_v2_gene26645, Tp57577_TGAC_v2_gene26646, Tp57577_TGAC_v2_gene2666,
Tp57577_TGAC_v2_gene26673, Tp57577_TGAC_v2_gene26679, Tp57577_TGAC_v2_gene26688, Tp57577_TGAC_v2_gene26761, Tp57577_TGAC_v2_gene2677, Tp57577_TGAC_v2_gene2679, Tp57577_TGAC_v2_gene26856, Tp57577_TGAC_v2_gene26905, Tp57577_TGAC_v2_gene26925, Tp57577_TGAC_v2_gene26991, Tp57577_TGAC_v2_gene26998, Tp57577_TGAC_v2_gene27092, Tp57577_TGAC_v2_gene27099, Tp57577_TGAC_v2_gene27105, Tp57577_TGAC_v2_gene2711, Tp57577_TGAC_v2_gene27128, Tp57577_TGAC_v2_gene27138, Tp57577_TGAC_v2_gene27139, Tp57577_TGAC_v2_gene27140, Tp57577_TGAC_v2_gene27141, Tp57577_TGAC_v2_gene27143, Tp57577_TGAC_v2_gene27155, Tp57577_TGAC_v2_gene2716, Tp57577_TGAC_v2_gene27173, Tp57577_TGAC_v2_gene27184,
Tp57577_TGAC_v2_gene27200, Tp57577_TGAC_v2_gene27217, Tp57577_TGAC_v2_gene2724, Tp57577_TGAC_v2_gene27249, Tp57577_TGAC_v2_gene27251, Tp57577_TGAC_v2_gene27256, Tp57577_TGAC_v2_gene27257, Tp57577_TGAC_v2_gene27274, Tp57577_TGAC_v2_gene27302, Tp57577_TGAC_v2_gene27329, Tp57577_TGAC_v2_gene27369, Tp57577_TGAC_v2_gene27386, Tp57577_TGAC_v2_gene27392, Tp57577_TGAC_v2_gene27409, Tp57577_TGAC_v2_gene27416, Tp57577_TGAC_v2_gene27430, Tp57577_TGAC_v2_gene27457, Tp57577_TGAC_v2_gene27474, Tp57577_TGAC_v2_gene27478, Tp57577_TGAC_v2_gene27497, Tp57577_TGAC_v2_gene27498, Tp57577_TGAC_v2_gene27502, Tp57577_TGAC_v2_gene27512, Tp57577_TGAC_v2_gene27525, Tp57577_TGAC_v2_gene27526,
Tp57577_TGAC_v2_gene27590, Tp57577_TGAC_v2_gene27595, Tp57577_TGAC_v2_gene27636, Tp57577_TGAC_v2_gene27642, Tp57577_TGAC_v2_gene27648, Tp57577_TGAC_v2_gene27658, Tp57577_TGAC_v2_gene27680, Tp57577_TGAC_v2_gene27691, Tp57577_TGAC_v2_gene27694, Tp57577_TGAC_v2_gene27734, Tp57577_TGAC_v2_gene27736, Tp57577_TGAC_v2_gene27738, Tp57577_TGAC_v2_gene27754, Tp57577_TGAC_v2_gene27759, Tp57577_TGAC_v2_gene2776, Tp57577_TGAC_v2_gene27762, Tp57577_TGAC_v2_gene27773, Tp57577_TGAC_v2_gene27798, Tp57577_TGAC_v2_gene27829, Tp57577_TGAC_v2_gene27833, Tp57577_TGAC_v2_gene27951, Tp57577_TGAC_v2_gene27979, Tp57577_TGAC_v2_gene27997, Tp57577_TGAC_v2_gene28, Tp57577_TGAC_v2_gene28002,
Tp57577_TGAC_v2_gene28003, Tp57577_TGAC_v2_gene28060, Tp57577_TGAC_v2_gene28068, Tp57577_TGAC_v2_gene28074, Tp57577_TGAC_v2_gene28093, Tp57577_TGAC_v2_gene28137, Tp57577_TGAC_v2_gene28166, Tp57577_TGAC_v2_gene28178, Tp57577_TGAC_v2_gene28261, Tp57577_TGAC_v2_gene283, Tp57577_TGAC_v2_gene28307, Tp57577_TGAC_v2_gene28310, Tp57577_TGAC_v2_gene28320, Tp57577_TGAC_v2_gene28347, Tp57577_TGAC_v2_gene28376, Tp57577_TGAC_v2_gene28402, Tp57577_TGAC_v2_gene28407, Tp57577_TGAC_v2_gene28442, Tp57577_TGAC_v2_gene28471, Tp57577_TGAC_v2_gene2851, Tp57577_TGAC_v2_gene2853, Tp57577_TGAC_v2_gene2860, Tp57577_TGAC_v2_gene28610, Tp57577_TGAC_v2_gene28644, Tp57577_TGAC_v2_gene28674

Regulon: Tp57577_TGAC_v2_gene22990 targets
